Protein homeostasis > ubiquitin-proteasome system > ubiquitin-fold protein deconjugation > RUB deconjugation > COP9 signalosome complex > component CSN2
Ananas comosus, MapMan bin assignment (PLAZA 5.0)

Identifier: 19.2.3.3.1.2
Parent bin: Protein homeostasis > ubiquitin-proteasome system > ubiquitin-fold protein deconjugation > RUB deconjugation > COP9 signalosome complex

Genes assigned to this bin (1):
- Aco001731
